Organism: Angomonas deanei. Proteins placed by automatic annotation (unreviewed entries).

Member: 2-methoxy-6-polyprenyl-1,4-benzoquinol methylase (EC 2.1.1.201). Genes: ADEAN_000056700 (S9U926)
  a 2-methoxy-6-(all-trans-polyprenyl)benzene-1,4-diol + S-adenosyl-L-methionine = a 5-methoxy-2-methyl-3-(all-trans-polyprenyl)benzene-1,4-diol + S-adenosyl-L-homocysteine + H(+) [RHEA:28286]
Member: 4-hydroxybenzoate polyprenyltransferase (EC 2.5.1.39). Genes: ADEAN_000639800 (A0A7G2CHS3)
  an all-trans-polyprenyl diphosphate + 4-hydroxybenzoate = a 4-hydroxy-3-(all-trans-polyprenyl)benzoate + diphosphate [RHEA:44504]
Member: 3-demethoxyubiquinol 3-hydroxylase (EC 1.14.99.60). Genes: ADEAN_000611500 (A0A7G2CI81)
  a 5-methoxy-2-methyl-3-(all-trans-polyprenyl)benzene-1,4-diol + AH2 + O2 = a 3-demethylubiquinol + A + H2O [RHEA:50908]
Member: 4-hydroxy-3-methoxy-5-polyprenylbenzoate decarboxylase (EC 4.1.1.130). Genes: ADEAN_000799700 (A0A7G2CM21)
  a 4-hydroxy-3-methoxy-5-(all-trans-polyprenyl)benzoate + H(+) = a 2-methoxy-6-(all-trans-polyprenyl)phenol + CO2 [RHEA:81179]
Other members. Genes: ADEAN_000685300 (A0A7G2CHL5)

Pathway: ubiquinone biosynthesis (cofactor biosynthesis) in Angomonas deanei.
